A KEGG organism pathway
Organism: Metabacillus sp. B2-18 (Prokaryotes > Bacteria > Bacilli > Metabacillus)
The steps and any description are KEGG's general ones. This genome's genes are matched to them by orthology.

[Reactions]
- L-Aspartate => L-Asparagine. ATP + L-Aspartate + Ammonia <=> AMP + Diphosphate + L-Asparagine (R00483, EC 6.3.1.1). Catalysed by aspartate--ammonia ligase: asnA (LPC09_01970).
- L-Asparagine => L-Aspartate. L-Asparagine + H2O <=> L-Aspartate + Ammonia (R00485, EC 3.5.1.1). Catalysed by L-asparaginase: LPC09_16215.
- 3-Cyano-L-alanine => gamma-Glutamyl-beta-cyanoalanine. 3-Cyano-L-alanine + L-Glutamate <=> gamma-Glutamyl-beta-cyanoalanine + H2O (R03970, EC 2.3.2.2). Catalysed by gamma-glutamyltranspeptidase / glutathione hydrolase: ggt (LPC09_06490).
- 3-Aminopropiononitrile => gamma-Glutamyl-beta-aminopropiononitrile. 3-Aminopropiononitrile + L-Glutamate <=> gamma-Glutamyl-beta-aminopropiononitrile + H2O (R03971, EC 2.3.2.2). Catalysed by gamma-glutamyltranspeptidase / glutathione hydrolase: ggt.
- Dhurrin => (S)-4-Hydroxymandelonitrile. Dhurrin + H2O <=> (S)-4-Hydroxymandelonitrile + beta-D-Glucose (R10035, EC 3.2.1.21). Catalysed by beta-glucosidase: LPC09_05655; beta-glucosidase: LPC09_24465.
- Glycine <=> L-Serine. 5,10-Methylenetetrahydrofolate + Glycine + H2O <=> Tetrahydrofolate + L-Serine (R00945, EC 2.1.2.1). Catalysed by glycine hydroxymethyltransferase: LPC09_24230.
- Prunasin => Mandelonitrile. Prunasin + H2O <=> Mandelonitrile + D-Glucose (R02558, EC 3.2.1.21). Catalysed by beta-glucosidase: LPC09_05655; beta-glucosidase: LPC09_24465.
- Amygdalin => Prunasin. Prunasin + D-Glucose <=> Amygdalin + H2O (R02985, EC 3.2.1.21). Catalysed by beta-glucosidase: LPC09_05655; beta-glucosidase: LPC09_24465.
- Lotaustralin => (2R)-2-Hydroxy-2-methylbutanenitrile. Lotaustralin + H2O <=> (2R)-2-Hydroxy-2-methylbutanenitrile + beta-D-Glucose (R10039, EC 3.2.1.21). Catalysed by beta-glucosidase: LPC09_05655; beta-glucosidase: LPC09_24465.
- Linamarin => Acetone cyanohydrin. Linamarin + H2O <=> Acetone cyanohydrin + beta-D-Glucose (R10040, EC 3.2.1.21). Catalysed by beta-glucosidase: LPC09_05655; beta-glucosidase: LPC09_24465.

This pathway is Cyanoamino acid metabolism - Metabacillus sp. B2-18.
KEGG pathway mebz00460
Class: Metabolism > Metabolism of other amino acids
